Pathway: Fructose and mannose metabolism - Brevibacillus brevis
KEGG pathway bbe00051
Organism: Brevibacillus brevis (Prokaryotes > Bacteria > Bacilli > Brevibacillus)
Derived from the reference map by orthology, which does not show that the pathway is active here.
Class: Metabolism > Carbohydrate metabolism

## GDP-Man biosynthesis, Fru-6P => GDP-Man (module M01000, complete in this genome)
1. D-Fructose 6-phosphate <=> D-Mannose 6-phosphate. D-Mannose 6-phosphate <=> D-Fructose 6-phosphate (R00772, EC 5.3.1.8). Catalysed by glucose/mannose-6-phosphate isomerase: pgi (BBR47_58110).
2. D-Mannose 6-phosphate <=> D-Mannose 1-phosphate (R01818, EC 5.4.2.8). Catalysed by mannose-1-phosphate guanylyltransferase / phosphomannomutase: BBR47_37850.
3. D-Mannose 1-phosphate => GDP-mannose. GTP + D-Mannose 1-phosphate <=> Diphosphate + GDP-mannose (R00885, EC 2.7.7.13). Catalysed by mannose-1-phosphate guanylyltransferase: manC (BBR47_17450); mannose-1-phosphate guanylyltransferase / phosphomannomutase: BBR47_37850.

## GDP-D-Rha biosynthesis, GDP-Man => GDP-D-Rha (module M01018, complete in this genome)
1. GDP-mannose => GDP-4-dehydro-6-deoxy-D-mannose. GDP-mannose <=> GDP-4-dehydro-6-deoxy-D-mannose + H2O (R00888, EC 4.2.1.47). Catalysed by GDPmannose 4,6-dehydratase: gmd (BBR47_17580).
2. GDP-4-dehydro-6-deoxy-D-mannose <=> GDP-6-deoxy-D-mannose. GDP-6-deoxy-D-mannose + NAD+ <=> GDP-4-dehydro-6-deoxy-D-mannose + NADH + H+ (R03397, EC 1.1.1.281). Catalysed by GDP-4-dehydro-6-deoxy-D-mannose reductase: BBR47_17540. Alternatively: GDP-6-deoxy-D-mannose + NADP+ <=> GDP-4-dehydro-6-deoxy-D-mannose + NADPH + H+ (R03399, EC 1.1.1.281). Catalysed by GDP-4-dehydro-6-deoxy-D-mannose reductase: BBR47_17540.

## Further reactions
* GDP-4-dehydro-6-deoxy-D-mannose => GDP-L-fucose. GDP-L-fucose + NADP+ <=> GDP-4-dehydro-6-deoxy-D-mannose + NADPH + H+ (R05692, EC 1.1.1.271). Catalysed by GDP-L-fucose synthase: fcl (BBR47_17520).
* D-Fructose => D-Fructose 6-phosphate. ATP + D-Fructose <=> ADP + D-Fructose 6-phosphate (R00760, EC 2.7.1.4). Catalysed by fructokinase: BBR47_46940.
* D-Fructose 6-phosphate => D-Fructose 1,6-bisphosphate. ATP + D-Fructose 6-phosphate <=> ADP + D-Fructose 1,6-bisphosphate (R00756, EC 2.7.1.11). Catalysed by 6-phosphofructokinase 1: pfk (BBR47_13830).
* D-Fructose 1,6-bisphosphate => D-Fructose 6-phosphate. D-Fructose 1,6-bisphosphate + H2O <=> D-Fructose 6-phosphate + Orthophosphate (R00762, EC 3.1.3.11). Catalysed by fructose-1,6-bisphosphatase II: glpX (BBR47_47960), glpX (BBR47_54860).
* D-Fructose 1,6-bisphosphate <=> D-Glyceraldehyde 3-phosphate. D-Fructose 1,6-bisphosphate <=> Glycerone phosphate + D-Glyceraldehyde 3-phosphate (R01068, EC 4.1.2.13). Catalysed by fructose-bisphosphate aldolase, class II: fba (BBR47_54890).
* D-Glyceraldehyde 3-phosphate <=> Glycerone phosphate (R01015, EC 5.3.1.1). Catalysed by triosephosphate isomerase (TIM): tpiA (BBR47_52370).
* D-Fructose 1-phosphate <=> Glycerone phosphate + D-Glyceraldehyde (R02568, EC 4.1.2.13). Catalysed by fructose-bisphosphate aldolase, class II: fba.
* D-Fructose 1-phosphate => D-Fructose 1,6-bisphosphate. ATP + D-Fructose 1-phosphate <=> ADP + D-Fructose 1,6-bisphosphate (R13203, EC 2.7.1.56). Catalysed by 1-phosphofructokinase: fruB (BBR47_58410).
* D-Fructose => D-Fructose 1-phosphate. Protein N(pi)-phospho-L-histidine + D-Fructose <=> Protein histidine + D-Fructose 1-phosphate (R03232, EC 2.7.1.202). Catalysed by fructose PTS system EIIBC or EIIC component: BBR47_58400.
* D-Allose 6-phosphate <=> D-Allulose 6-phosphate (R09030, EC 5.3.1.6). Catalysed by ribose 5-phosphate isomerase B: rpiB (BBR47_54710).
* L-Fucose => L-Fucono-1,5-lactone. L-Fucose + NAD+ <=> L-Fucono-1,5-lactone + NADH + H+ (R08926, EC 1.1.1.122). Catalysed by D-threo-aldose 1-dehydrogenase: BBR47_31610.
* D-Mannitol 1-phosphate <=> D-Fructose 6-phosphate. D-Mannitol 1-phosphate + NAD+ <=> D-Fructose 6-phosphate + NADH + H+ (R00758, EC 1.1.1.17). Catalysed by mannitol-1-phosphate 5-dehydrogenase: BBR47_56360.
* Mannitol => D-Mannitol 1-phosphate. Protein N(pi)-phospho-L-histidine + Mannitol <=> Protein histidine + D-Mannitol 1-phosphate (R02704, EC 2.7.1.197). Catalysed by mannitol PTS system EIIA component: BBR47_56370; mannitol PTS system EIICBA or EIICB component: BBR47_56390.

## Modules complete in this genome
* GDP-L-Fuc biosynthesis, GDP-Man => GDP-L-Fuc (M01016)
* GDP-Man biosynthesis, Fru-6P => GDP-Man (M01000)
* GDP-D-Rha biosynthesis, GDP-Man => GDP-D-Rha (M01018)
